Pathway: Mannose type O-glycan biosynthesis - Nodularia spumigena
KEGG pathway nsp00515
Organism: Nodularia spumigena (Prokaryotes > Bacteria > Cyanobacteriota > Nodularia)
Genes are placed on KEGG's reference pathway by orthology. The organism may not use every step.
Class: Metabolism > Glycan biosynthesis and metabolism

Biosynthesis of mammalian O-mannosyl glycans is initiated by the transfer of mannose from mannose-P-Dol to serine or threonine residue, followed by extensions with N-acetylglucosamine (GlcNAc) and galactose (Gal) to generate core M1, M2 and M3 glycans. Core M1 and M2 glycans can then be further attached by fucose residues, sialic acid terminals and sulfatded glucuroinc acid terminals. Core M3 glycan is involved in the synthesis of alpha-dystroglycan, a heavily glycosylated protein found in muscle and brain tissues. Core M3 glycan contains a tandem repeat of ribitol 5-phosphate (Rbo5P) and -alpha3-GlcA-beta3-Xyl- repeating structures. Defects of genes encoding core glycans and modified core M3 glycans are associated with various congenital diseases, such as muscular dystrophies caused by reduced O-mannosylation of alpha-dystroglycan in skeletal muscles.

## Reactions
  Dolichyl phosphate D-mannose + [Protein]-L-serine => (Man)1 (Ser/Thr)1. Dolichyl phosphate D-mannose + [Protein]-L-serine <=> Dolichyl phosphate + G13027 (R07620, EC 2.4.1.109). Catalysed by dolichyl-phosphate-mannose-protein mannosyltransferase: pmt (BMF81_01216).
